Organism: Pseudomonas mangrovi. Proteins placed by automatic annotation (unreviewed entries).

Sub-pathway: D-glyceraldehyde 3-phosphate and glycerone phosphate from D-glucose
Step 2 of 4: glucose-6-phosphate isomerase (EC 5.3.1.9). Genes: pgi (DBO85_11195, A0A2T5P879)
  alpha-D-glucose 6-phosphate = beta-D-fructose 6-phosphate [RHEA:11816]
Step 4 of 4: fructose-bisphosphate aldolase (EC 4.1.2.13). Genes: fba (DBO85_06925, A0A2T5PB93)
  beta-D-fructose 1,6-bisphosphate = D-glyceraldehyde 3-phosphate + dihydroxyacetone phosphate [RHEA:14729]

Sub-pathway: D-glyceraldehyde 3-phosphate from glycerone phosphate
Step 1 of 1: triose-phosphate isomerase (EC 5.3.1.1). Genes: tpiA (DBO85_11290, A0A2T5P876)
  D-glyceraldehyde 3-phosphate = dihydroxyacetone phosphate [RHEA:18585]

Sub-pathway: pyruvate from D-glyceraldehyde 3-phosphate
Step 2 of 5: phosphoglycerate kinase (EC 2.7.2.3). Genes: pgk (DBO85_06935, A0A2T5PB89)
  (2R)-3-phosphoglycerate + ATP = (2R)-3-phospho-glyceroyl phosphate + ADP [RHEA:14801]
Step 3 of 5: phosphoglycerate mutase (2,3-diphosphoglycerate-dependent) (EC 5.4.2.11); phosphoglycerate mutase (2,3-diphosphoglycerate-independent) (EC 5.4.2.12). Genes: gpmI (DBO85_09130, A0A2T5P958)
  (2R)-2-phosphoglycerate = (2R)-3-phosphoglycerate [RHEA:15901]
Step 4 of 5: phosphopyruvate hydratase (EC 4.2.1.11). Genes: eno (DBO85_04525, A0A2T5PCD9)
  (2R)-2-phosphoglycerate = phosphoenolpyruvate + H2O [RHEA:10164]
Step 5 of 5: pyruvate kinase (EC 2.7.1.40). Genes: pyk (DBO85_00610, A0A2T5PEL0)
  pyruvate + ATP = phosphoenolpyruvate + ADP + H(+) [RHEA:18157]

Pathway: glycolysis (carbohydrate degradation) in Pseudomonas mangrovi.
